Protein pupylation in Pseudonocardia hierapolitana

Class: Protein modification. Proteins placed by automatic annotation (unreviewed entries).

Other members. Genes: pafA (FHX44_117472, A0A561T333)
